Organism: Methanobrevibacter gottschalkii DSM 11977. Proteins placed by automatic annotation (unreviewed entries).

Sub-pathway: GMP from XMP (L-Gln route)
Step 1 of 1: GMP synthase (glutamine-hydrolyzing) (EC 6.3.5.2). Genes: guaAB (EDC42_1375, A0A3N5B0H5), guaAA (EDC42_1377, A0A3N5BY07)
  XMP + L-glutamine + ATP + H2O = GMP + L-glutamate + AMP + diphosphate + 2 H(+) [RHEA:11680]

Pathway: GMP biosynthesis (purine metabolism) in Methanobrevibacter gottschalkii DSM 11977.
